Pathway: Pantothenate and CoA biosynthesis - Bordetella pertussis 137
KEGG pathway bpeu00770
Organism: Bordetella pertussis 137 (Prokaryotes > Bacteria > Betaproteobacteria > Bordetella)
Derived from the reference map by orthology, which does not show that the pathway is active here.
Class: Metabolism > Metabolism of cofactors and vitamins

## Pantothenate biosynthesis, valine/L-aspartate => pantothenate (module M00119, complete in this genome)
1) L-Valine <=> 3-Methyl-2-oxobutanoic acid. L-Valine + 2-Oxoglutarate <=> 3-Methyl-2-oxobutanoic acid + L-Glutamate (R01214, EC 2.6.1.42). Catalysed by branched-chain amino acid aminotransferase: Q425_5320, ilvE (Q425_6730).
2) 3-Methyl-2-oxobutanoic acid => 2-Dehydropantoate. 5,10-Methylenetetrahydrofolate + 3-Methyl-2-oxobutanoic acid + H2O <=> Tetrahydrofolate + 2-Dehydropantoate (R01226, EC 2.1.2.11). Catalysed by 3-methyl-2-oxobutanoate hydroxymethyltransferase: panB (Q425_25280).
3) 2-Dehydropantoate <=> (R)-Pantoate. (R)-Pantoate + NADP+ <=> 2-Dehydropantoate + NADPH + H+ (R02472, EC 1.1.1.169). Catalysed by 2-dehydropantoate 2-reductase: Q425_12260.
4) New starting compound: L-Aspartate => beta-Alanine. L-Aspartate <=> beta-Alanine + CO2 (R00489, EC 4.1.1.11). Catalysed by aspartate 1-decarboxylase: panD (Q425_28140).
5) (R)-Pantoate + beta-Alanine => Pantothenate. ATP + (R)-Pantoate + beta-Alanine <=> AMP + Diphosphate + Pantothenate (R02473, EC 6.3.2.1). Catalysed by pantoate--beta-alanine ligase: panC (Q425_37380).

## Coenzyme A biosynthesis, pantothenate => CoA (module M00120, complete in this genome)
1) Pantothenate => D-4'-Phosphopantothenate. ATP + Pantothenate <=> ADP + D-4'-Phosphopantothenate (R03018, EC 2.7.1.33). Catalysed by type III pantothenate kinase: baf (Q425_2100).
2) D-4'-Phosphopantothenate => (R)-4'-Phosphopantothenoyl-L-cysteine. CTP + D-4'-Phosphopantothenate + L-Cysteine <=> CMP + Diphosphate + (R)-4'-Phosphopantothenoyl-L-cysteine (R04231, EC 6.3.2.5). Catalysed by phosphopantothenoylcysteine decarboxylase / phosphopantothenate---cysteine ligase: dfp (Q425_19280).
3) (R)-4'-Phosphopantothenoyl-L-cysteine => Pantetheine 4'-phosphate. (R)-4'-Phosphopantothenoyl-L-cysteine <=> Pantetheine 4'-phosphate + CO2 (R03269, EC 4.1.1.36). Catalysed by phosphopantothenoylcysteine decarboxylase / phosphopantothenate---cysteine ligase: dfp.
4) Pantetheine 4'-phosphate <=> Dephospho-CoA. ATP + Pantetheine 4'-phosphate <=> Diphosphate + Dephospho-CoA (R03035, EC 2.7.7.3). Catalysed by pantetheine-phosphate adenylyltransferase: coaD (Q425_6290).
5) Dephospho-CoA => CoA. ATP + Dephospho-CoA <=> ADP + CoA (R00130, EC 2.7.1.24). Catalysed by dephospho-CoA kinase: coaE (Q425_37420).

## Further reactions
3-Aminopropanal => beta-Alanine. 3-Aminopropanal + NAD+ + H2O <=> beta-Alanine + NADH + H+ (R00904, EC 1.2.1.3). Catalysed by aldehyde dehydrogenase (NAD+): Q425_38620.
CoA + Apo-[acyl-carrier protein] => Acyl-carrier protein + Adenosine 3',5'-bisphosphate. CoA + Apo-[acyl-carrier protein] <=> Adenosine 3',5'-bisphosphate + Acyl-carrier protein (R01625, EC 2.7.8.7). Catalysed by holo-[acyl-carrier protein] synthase: acpS (Q425_29710).
Pyruvate => (S)-2-Acetolactate. (S)-2-Acetolactate + CO2 <=> 2 Pyruvate (R00226, EC 2.2.1.6). Catalysed by acetolactate synthase I/II/III large subunit: Q425_14020, ilvG (Q425_14050), ilvG (Q425_17170), Q425_33580, ilvB (Q425_33690), Q425_38600, Q425_6480, ilvI (Q425_7240), Q425_7950; acetolactate synthase I/III small subunit: ilvH (Q425_7250).
(S)-2-Acetolactate => (R)-2,3-Dihydroxy-3-methylbutanoate. (R)-2,3-Dihydroxy-3-methylbutanoate + NADP+ <=> (S)-2-Acetolactate + NADPH + H+ (R04439, EC 1.1.1.86). Catalysed by ketol-acid reductoisomerase: ilvC (Q425_7260).
(R)-2,3-Dihydroxy-3-methylbutanoate => 3-Methyl-2-oxobutanoic acid. (R)-2,3-Dihydroxy-3-methylbutanoate <=> 3-Methyl-2-oxobutanoic acid + H2O (R04441, EC 4.2.1.9). Catalysed by dihydroxy-acid dehydratase: ilvD (Q425_30230), ilvD (Q425_36370).
3-Ureidopropionate => beta-Alanine. 3-Ureidopropionate + H2O <=> beta-Alanine + CO2 + Ammonia (R00905, EC 3.5.1.6). Catalysed by beta-ureidopropionase / N-carbamoyl-L-amino-acid hydrolase: Q425_16100, amaB (Q425_17160).
Pantetheine => Pantetheine 4'-phosphate. ATP + Pantetheine <=> ADP + Pantetheine 4'-phosphate (R02971, EC 2.7.1.33). Catalysed by type III pantothenate kinase: baf.
N-((R)-Pantothenoyl)-L-cysteine => (R)-4'-Phosphopantothenoyl-L-cysteine. ATP + N-((R)-Pantothenoyl)-L-cysteine <=> ADP + (R)-4'-Phosphopantothenoyl-L-cysteine (R04391, EC 2.7.1.33). Catalysed by type III pantothenate kinase: baf.

## Compounds on the reference map, across all species
CoA; Pyruvate; L-Aspartate; Adenosine 3',5'-bisphosphate; L-Cysteine; beta-Alanine; Uracil; 3-Methyl-2-oxobutanoic acid; L-Valine; Acyl-carrier protein; 5,6-Dihydrouracil; (R)-Pantoate; Spermine; Pantetheine; Pantothenate; Dephospho-CoA; 2-Dehydropantoate; (R)-4-Dehydropantoate; (R)-3,3-Dimethylmalate; Pantetheine 4'-phosphate; 3-Ureidopropionate; D-4'-Phosphopantothenate; Apo-[acyl-carrier protein]; N-((R)-Pantothenoyl)-L-cysteine; (R)-2,3-Dihydroxy-3-methylbutanoate; (R)-4'-Phosphopantothenoyl-L-cysteine; 3-Aminopropanal; Pantothenol; (S)-2-Acetolactate; (R)-4-Phosphopantoate

## Modules complete in this genome
Valine/isoleucine biosynthesis, pyruvate => valine / 2-oxobutanoate => isoleucine (M00019)
Pantothenate biosynthesis, valine/L-aspartate => pantothenate (M00119)
Coenzyme A biosynthesis, pantothenate => CoA (M00120)

## Related pathways
Glycolysis / Gluconeogenesis; Pyrimidine metabolism; Alanine, aspartate and glutamate metabolism; Cysteine and methionine metabolism; Arginine and proline metabolism; beta-Alanine metabolism; Propanoate metabolism
